One subsystem of AGORA2 Anaerococcus obesiensis ph10, a genome-scale metabolic model of Anaerococcus obesiensis ph10, version 2.01: 7 reactions and 10 genes.

reaction | equation | compartment | EC | gene rule | PMID
S-adenosylhomocysteine nucleosidase reversible | S-Adenosyl-L-homocysteine + Water <=> Adenine + S-Ribosyl-L-homocysteine | cytosol | 3.2.2.9 | HGAG_RS02435 and HGAG_RS02435 | -
L-methionine-S-oxide reductase, reversible | L-Methionine Sulfoxide + Reduced thioredoxin <=> Water + L-methionine + Oxidized thioredoxin | cytosol | 1.8.4.13, 1.8.4.14 | HGAG_RS10210 or HGAG_RS04195 | -
Methionine Adenosyltransferase | ATP + Water + L-methionine => S-Adenosyl-L-methionine + hydrogenphosphate + Diphosphate | cytosol | 2.5.1.6 | HGAG_RS09720 | -
cysteine synthase (Thiosulfate) | O-Acetyl-L-serine + Reduced thioredoxin + thiosulfate(2-) <=> Acetate + L-cysteine + proton + Sulfite + Oxidized thioredoxin | cytosol | 2.5.1.47 | HGAG_RS01815 | -
Serine acetyltransferase (EC 2.3.1.30) | Acetyl-CoA + L-serine => O-Acetyl-L-serine + Coenzyme A | cytosol | 2.3.1.30 | HGAG_RS01820 | -
cysteine synthase | O-Acetyl-L-serine + Hydrogen sulfide => Acetate + L-cysteine + proton | cytosol | 2.5.1.47 | HGAG_RS01815 | -
L-Serine Ammonia-Lyase Ec:4.3.1.17 | L-serine => Ammonium + Pyruvate | cytosol | 4.3.1.17 | (HGAG_RS01030 or HGAG_RS09865) and (HGAG_RS01025 or HGAG_RS09870) | -

Subsystem: Methionine and cysteine metabolism